Tyrosine metabolism in Fusobacterium nucleatum CTI 2
Subsystem of AGORA2 Fusobacterium nucleatum CTI 2, a genome-scale metabolic model of Fusobacterium nucleatum CTI 2, version 2.01. It holds 3 reactions and 5 genes.

1. 2-iminoacetate synthase (2IMZS)
   S-Adenosyl-L-methionine + Nicotinamide adenine dinucleotide phosphate - reduced + L-tyrosine <=> 5-Deoxyadenosine + proton + Iminoglycine + L-methionine + Nicotinamide adenine dinucleotide phosphate + p-Cresol  (cytosol)
   Genes: HMPREF1539_RS00295

2. prephenate dehydrogenase (PPND), EC 1.3.1.12
   Nicotinamide adenine dinucleotide + Prephenate => 3-(4-hydroxyphenyl)pyruvate + Carbon dioxide + Nicotinamide adenine dinucleotide - reduced  (cytosol)
   Genes: HMPREF1539_RS04665

3. Tyrosine Transaminase (TYRTA), EC 2.6.1.1, 2.6.1.5, 2.6.1.57, 2.6.1.9
   2-Oxoglutarate + L-tyrosine <=> 3-(4-hydroxyphenyl)pyruvate + L-glutamate  (cytosol)
   Genes: (HMPREF1539_RS07605 or HMPREF1539_RS02180 or HMPREF1539_RS02170) or HMPREF1539_RS07605 or HMPREF1539_RS07605